# Nicotinate and nicotinamide metabolism - Capnocytophaga endodontalis
KEGG pathway capn00760
Organism: Capnocytophaga endodontalis (Prokaryotes > Bacteria > Bacteroidota > Capnocytophaga)
Projected from a reference pathway through KEGG orthologs, so not all of it need apply to this organism.
Only part of this genome's gene assignments is listed here.
Class: Metabolism > Metabolism of cofactors and vitamins

## Reactions
Nicotinate D-ribonucleotide <=> Deamino-NAD+. ATP + Nicotinate D-ribonucleotide <=> Diphosphate + Deamino-NAD+ (R03005, EC 2.7.7.18). Catalysed by nicotinate-nucleotide adenylyltransferase: CBG49_08495.
Deamino-NAD+ => NAD+. ATP + Deamino-NAD+ + Ammonia <=> AMP + Diphosphate + NAD+ (R00189, EC 6.3.1.5). Catalysed by NAD+ synthase: nadE (CBG49_01825).
Nicotinate D-ribonucleotide <=> Nicotinate. Nicotinate D-ribonucleotide + Diphosphate + ADP + Orthophosphate <=> Nicotinate + 5-Phospho-alpha-D-ribose 1-diphosphate + ATP + H2O + H+ (R01724, EC 6.3.4.21). Catalysed by nicotinate phosphoribosyltransferase: pncB (CBG49_13975).
Nicotinate D-ribonucleotide => Nicotinate D-ribonucleoside. Nicotinate D-ribonucleotide + H2O <=> Nicotinate D-ribonucleoside + Orthophosphate (R03346, EC 3.1.3.5). Catalysed by 5'-nucleotidase: CBG49_10355; 5'/3'-nucleotidase: CBG49_07465.
Nicotinate D-ribonucleoside <=> Nicotinate. Nicotinate D-ribonucleoside + Orthophosphate <=> Nicotinate + alpha-D-Ribose 1-phosphate + H+ (R02295, EC 2.4.2.1). Catalysed by purine-nucleoside phosphorylase: CBG49_08425.
Nicotinamide => Nicotinate. Nicotinamide + H2O <=> Nicotinate + Ammonia (R01268, EC 3.5.1.19). Catalysed by nicotinamidase/pyrazinamidase: CBG49_09385.
Nicotinamide D-ribonucleotide <=> NAD+. ATP + Nicotinamide D-ribonucleotide <=> Diphosphate + NAD+ (R00137, EC 2.7.7.18). Catalysed by nicotinate-nucleotide adenylyltransferase: CBG49_08495.
NAD+ => NADP+. ATP + NAD+ <=> ADP + NADP+ (R00104, EC 2.7.1.23). Catalysed by NAD+ kinase: CBG49_02765.
NAD+ => Nicotinamide. NAD+ + Histone N6-acetyl-L-lysine + H2O <=> Nicotinamide + Histone-L-lysine + O-Acetyl-ADP-ribose + H+ (R10633, EC 2.3.1.286). Catalysed by NAD-dependent protein deacetylase/lipoamidase: CBG49_11420.
NAD+ => Nicotinamide. NAD+ + Protein N6-acetyl-L-lysine + H2O <=> Nicotinamide + Protein lysine + O-Acetyl-ADP-ribose + H+ (R10634, EC 2.3.1.286). Catalysed by NAD-dependent protein deacetylase/lipoamidase: CBG49_11420.
Nicotinamide D-ribonucleotide => Nicotinamide-beta-riboside. Nicotinamide D-ribonucleotide + H2O <=> Nicotinamide-beta-riboside + Orthophosphate (R02323, EC 3.1.3.5). Catalysed by 5'-nucleotidase: CBG49_10355; 5'/3'-nucleotidase: CBG49_07465.
Nicotinamide-beta-riboside <=> Nicotinamide. Nicotinamide-beta-riboside + Orthophosphate <=> Nicotinamide + alpha-D-Ribose 1-phosphate (R02294, EC 2.4.2.1). Catalysed by purine-nucleoside phosphorylase: CBG49_08425.
